Endocytosis - Carex rostrata (bottle sedge)
KEGG pathway crot04144
Organism: Carex rostrata (bottle sedge) (Eukaryotes > Plants > Monocots > Sedge family)
Projected from a reference pathway through KEGG orthologs, so not all of it need apply to this organism.
Only part of this genome's gene assignments is listed here.
Class: Cellular Processes > Transport and catabolism

Endocytosis is a mechanism for cells to remove ligands, nutrients, and plasma membrane (PM) proteins, and lipids from the cell surface, bringing them into the cell interior. Transmembrane proteins entering through clathrin-dependent endocytosis (CDE) have sequences in their cytoplasmic domains that bind to the APs (adaptor-related protein complexes) and enable their rapid removal from the PM. In addition to APs and clathrin, there are numerous accessory proteins including dynamin. Depending on the various proteins that enter the endosome membrane, these cargoes are sorted to distinct destinations. Some cargoes, such as nutrient receptors, are recycled back to the PM. Ubiquitylated membrane proteins, such as activated growth-factor receptors, are sorted into intraluminal vesicles and eventually end up in the lysosome lumen via multivesicular endosomes (MVEs). There are distinct mechanisms of clathrin-independent endocytosis (CIE) depending upon the cargo and the cell type.

Genes
144559136: phospholipase D1/2 [K01115; EC 3.1.4.4]
CRK (144551644): actin related protein 2/3 complex, subunit 5 [K05754]
ARPC4 (144563968): actin related protein 2/3 complex, subunit 4 [K05755]
ARPC3 (144565532): actin related protein 2/3 complex, subunit 3 [K05756]
144576219: actin related protein 2/3 complex, subunit 1A/1B [K05757]
144566339: ras-related protein RABA2a-like [K07904]
144556396: AP-2 complex subunit alpha [K11824]
144547447: AP-2 complex subunit sigma-1 [K11827]
VPS25 (144555871): ESCRT-II complex subunit VPS25 [K12189]
144563811: charged multivesicular body protein 5 [K12198]
VPS45 (144544601): vacuolar protein sorting-associated protein 45 [K12479]
144569081: EH domain-containing protein 1 [K12483]
144567139: WASH complex subunit 4 [K18465]
144557774: vacuolar protein sorting-associated protein 26A/B [K18466]
MAG1 (144554278): vacuolar protein sorting-associated protein 29 [K18467]
VPS35B (144574482): vacuolar protein sorting-associated protein 35 [K18468]
144566246: actin-related protein 3 [K18584]
144547346: maspardin [K19367]
